Organism: Trichoderma citrinoviride. Proteins placed by automatic annotation (unreviewed entries).

Sub-pathway: nicotinate D-ribonucleotide from nicotinate
Step 1 of 1: nicotinate phosphoribosyltransferase (EC 6.3.4.21). Genes: BBK36DRAFT_49058 (A0A2T4BHP0)
  5-phospho-alpha-D-ribose 1-diphosphate + nicotinate + ATP + H2O = nicotinate beta-D-ribonucleotide + ADP + phosphate + diphosphate [RHEA:36163]

Sub-pathway: quinolinate from L-kynurenine
Step 1 of 3: kynurenine 3-monooxygenase (EC 1.14.13.9). Genes: BNA4 (BBK36DRAFT_1121373, A0A2T4B9D7)
  L-kynurenine + NADPH + O2 + H(+) = 3-hydroxy-L-kynurenine + NADP(+) + H2O [RHEA:20545]
Step 2 of 3: kynureninase (EC 3.7.1.3). Genes: BNA5 (BBK36DRAFT_1167375, A0A2T4BFU1)
  L-kynurenine + H2O = anthranilate + L-alanine + H(+) [RHEA:16813]
  3-hydroxy-L-kynurenine + H2O = 3-hydroxyanthranilate + L-alanine + H(+) [RHEA:25143]
Step 3 of 3: 3-hydroxyanthranilate 3,4-dioxygenase (EC 1.13.11.6). Genes: BNA1 (BBK36DRAFT_1121424, A0A2T4B881)
  3-hydroxyanthranilate + O2 = (2Z,4Z)-2-amino-3-carboxymuconate 6-semialdehyde [RHEA:17953]

Sub-pathway: nicotinate D-ribonucleotide from quinolinate
Step 1 of 1: nicotinate-nucleotide diphosphorylase (carboxylating) (EC 2.4.2.19). Genes: BBK36DRAFT_1123703 (A0A2T4B647)
  nicotinate beta-D-ribonucleotide + CO2 + diphosphate = quinolinate + 5-phospho-alpha-D-ribose 1-diphosphate + 2 H(+) [RHEA:12733]

Sub-pathway: deamido-NAD(+) from nicotinate D-ribonucleotide
Step 1 of 1: nicotinate-nucleotide adenylyltransferase (EC 2.7.7.18); nicotinamide-nucleotide adenylyltransferase (EC 2.7.7.1). Genes: BBK36DRAFT_1129974 (A0A2T4AZ66), BBK36DRAFT_1167245 (A0A2T4BF34)
  nicotinate beta-D-ribonucleotide + ATP + H(+) = deamido-NAD(+) + diphosphate [RHEA:22860]
  beta-nicotinamide D-ribonucleotide + ATP + H(+) = diphosphate + NAD(+) [RHEA:21360]

Sub-pathway: NAD(+) from deamido-NAD(+) (L-Gln route)
Step 1 of 1: NAD(+) synthase (glutamine-hydrolyzing) (EC 6.3.5.1). Genes: BBK36DRAFT_1167942 (A0A2T4BE77)
  deamido-NAD(+) + L-glutamine + ATP + H2O = L-glutamate + AMP + diphosphate + NAD(+) + H(+) [RHEA:24384]

Pathway: NAD(+) biosynthesis (cofactor biosynthesis) in Trichoderma citrinoviride.
